Organism: Triticum dicoccoides
Source: MapMan bin assignment (PLAZA 5.0)

Genes assigned to this bin (6):
- LOC119286395 (long chain acyl-CoA synthetase 9, chloroplastic-like)
- TRIDC5AG027880
- LOC119295393 (long chain acyl-CoA synthetase 9, chloroplastic-like)
- LOC119308119 (long chain acyl-CoA synthetase 9, chloroplastic-like)
- TRIDC5BG029230
- LOC119302309 (long chain acyl-CoA synthetase 9, chloroplastic-like)

MapMan bin: Lipid metabolism > lipid trafficking > endoplasmic reticulum-plastid lipid transfer > long-chain acyl-CoA synthetase (LACS9)
Identifier: 5.8.2.5
Parent bin: Lipid metabolism > lipid trafficking > endoplasmic reticulum-plastid lipid transfer
